Pathway: Galactose metabolism - Rhodanobacter thiooxydans
KEGG pathway rth00052
Organism: Rhodanobacter thiooxydans (Prokaryotes > Bacteria > other Gammaproteobacteria > Rhodanobacter)
Genes are placed on KEGG's reference pathway by orthology. The organism may not use every step.
Class: Metabolism > Carbohydrate metabolism

[Galactonate degradation, De Ley-Doudoroff pathway, galactonate => glycerate-3P (module M00552, complete in this genome)]
Step 1: D-Galactonate => 2-Dehydro-3-deoxy-D-galactonate. D-Galactonate <=> 2-Dehydro-3-deoxy-D-galactonate + H2O (R03033, EC 4.2.1.6). Catalysed by galactonate dehydratase: dgoD (LRK53_04885).
Step 2: 2-Dehydro-3-deoxy-D-galactonate => 2-Dehydro-3-deoxy-6-phospho-D-galactonate. ATP + 2-Dehydro-3-deoxy-D-galactonate <=> ADP + 2-Dehydro-3-deoxy-6-phospho-D-galactonate (R03387, EC 2.7.1.58). Catalysed by 2-dehydro-3-deoxygalactonokinase: LRK53_04895.
Step 3: 2-Dehydro-3-deoxy-6-phospho-D-galactonate => D-Glyceraldehyde 3-phosphate. 2-Dehydro-3-deoxy-6-phospho-D-galactonate <=> Pyruvate + D-Glyceraldehyde 3-phosphate (R01064, EC 4.1.2.21). Catalysed by 2-dehydro-3-deoxyphosphogalactonate aldolase: LRK53_04890.
Step 4: D-Glyceraldehyde 3-phosphate => 3-Phospho-D-glyceroyl phosphate. D-Glyceraldehyde 3-phosphate + Orthophosphate + NAD+ <=> 3-Phospho-D-glyceroyl phosphate + NADH + H+ (R01061, EC 1.2.1.12, 1.2.1.59). Catalysed by glyceraldehyde 3-phosphate dehydrogenase (phosphorylating): gap (LRK53_17145); glyceraldehyde-3-phosphate dehydrogenase (NAD(P)+) (phosphorylating): LRK53_00195. Alternatively: D-Glyceraldehyde 3-phosphate + Orthophosphate + NADP+ <=> 3-Phospho-D-glyceroyl phosphate + NADPH + H+ (R01063, EC 1.2.1.59). Catalysed by glyceraldehyde-3-phosphate dehydrogenase (NAD(P)+) (phosphorylating): LRK53_00195.
Step 5: 3-Phospho-D-glyceroyl phosphate => 3-Phospho-D-glycerate. ATP + 3-Phospho-D-glycerate <=> ADP + 3-Phospho-D-glyceroyl phosphate (R01512, EC 2.7.2.3). Catalysed by phosphoglycerate kinase: LRK53_04285.

[Galactose degradation, Leloir pathway, galactose => alpha-D-glucose-1P (module M00632, partly present)]
Step 1: D-Galactose <=> alpha-D-Galactose (R10619, EC 5.1.3.3). Catalysed by aldose 1-epimerase: LRK53_02985.
Step 2: alpha-D-Galactose => alpha-D-Galactose 1-phosphate. Reaction R01092. No gene is listed for this step.
Step 3: alpha-D-Galactose 1-phosphate + UDP-glucose <=> UDP-alpha-D-galactose + D-Glucose 1-phosphate. Reaction R00955. No gene is listed for this step.
Step 4: UDP-alpha-D-galactose <=> UDP-glucose. UDP-glucose <=> UDP-alpha-D-galactose (R00291, EC 5.1.3.2). Catalysed by UDP-glucose 4-epimerase: galE (LRK53_11605).

[Further reactions]
- D-Tagatose 6-phosphate <=> D-Tagatose 1,6-bisphosphate. D-Tagatose 6-phosphate + ATP <=> D-Tagatose 1,6-bisphosphate + ADP (R03236, EC 2.7.1.11). Catalysed by ATP-dependent phosphofructokinase / diphosphate-dependent phosphofructokinase: LRK53_01790.
- alpha-D-Glucose <=> alpha-D-Glucose 6-phosphate. ATP + alpha-D-Glucose <=> ADP + alpha-D-Glucose 6-phosphate (R01786, EC 2.7.1.2). Catalysed by glucokinase: glk (LRK53_00815), glk (LRK53_03675).
- Galactan => D-Galactose. Galactan + H2O <=> D-Galactose + Galactan (R01105, EC 3.2.1.23). Catalysed by beta-galactosidase: LRK53_04900.
- Sucrose => D-Glucose + D-Fructose. Sucrose + H2O <=> D-Fructose + D-Glucose (R00801, EC 3.2.1.20). Catalysed by alpha-glucosidase: LRK53_15480, LRK53_15505, LRK53_15500.
- D-Glucose 1-phosphate <=> UDP-glucose. UTP + D-Glucose 1-phosphate <=> Diphosphate + UDP-glucose (R00289, EC 2.7.7.9). Catalysed by UTP--glucose-1-phosphate uridylyltransferase: galU (LRK53_11295).
- D-Glucose 1-phosphate <=> alpha-D-Glucose 6-phosphate (R00959, EC 5.4.2.2). Catalysed by phosphoglucomutase: pgm (LRK53_18085); phosphomannomutase / phosphoglucomutase: LRK53_17895.

[Compounds on the reference map, across all species]
UDP-glucose; D-Glucose; UDP-alpha-D-galactose; D-Fructose 6-phosphate; Sucrose; D-Fructose; D-Glucose 1-phosphate; Glycerone phosphate; Glycerol; D-Glyceraldehyde 3-phosphate; D-Galactose; myo-Inositol; D-Mannose; Lactose; alpha-D-Glucose; alpha-D-Galactose 1-phosphate; Raffinose; D-Glyceraldehyde; alpha-D-Glucose 6-phosphate; D-Sorbitol; D-Tagatose; D-Galactonate; alpha-D-Galactose; D-Tagatose 6-phosphate; D-Galactose 6-phosphate; N-Acetyl-D-galactosamine; 2-Dehydro-3-deoxy-D-galactonate; alpha-D-Galactosyl-(1->3)-1D-myo-inositol; 2-Dehydro-3-deoxy-6-phospho-D-galactonate; Stachyose; Galactitol; D-Galactosamine; D-Galactono-1,5-lactone; D-Galactono-1,4-lactone; UDP-alpha-D-galactofuranose; D-Tagatose 1,6-bisphosphate; Lactose 6'-phosphate; Melibiitol; Epimelibiose; 3-beta-D-Galactosyl-sn-glycerol; Melibiose; D-Gal alpha 1->6D-Gal alpha 1->6D-Glucose; Galactan; Galactitol 1-phosphate; N-Acetyl-D-galactosamine 6-phosphate; D-Galactosamine 6-phosphate

[Modules complete in this genome]
- Galactonate degradation, De Ley-Doudoroff pathway, galactonate => glycerate-3P (M00552)

[Related pathways]
- Glycolysis / Gluconeogenesis; Pentose phosphate pathway; Pentose and glucuronate interconversions; Fructose and mannose metabolism; Amino sugar and nucleotide sugar metabolism
